One subsystem of EMBL GEMs Roseicitreum antarcticum CGMCC 1 8894, a genome-scale metabolic model of Roseicitreum antarcticum CGMCC 1 8894: 13 reactions and 13 genes.
The model file names no subsystems; reactions are grouped by the subsystem or pathway that their identifiers have in BiGG, VMH, KEGG or MetaCyc, so a group may be only a fragment of its pathway.

- H2O + Two disacharide linked murein units, pentapeptide crosslinked tetrapeptide (A2pm->D-ala) (middle of chain) → Two linked disacharide pentapeptide and tetrapeptide murein units (uncrosslinked, middle of chain) in the periplasm. Murein D,D-endopeptidase (murein5px4p) (periplasm), encoded by WP_092889455.1 or WP_092890343.1.
- H2O + Three disacharide linked murein units (tetrapeptide crosslinked tetrapeptide (A2pm->D-ala) & tetrapeptide corsslinked tetrapeptide (A2pm->D-ala)) (middle of chain) → Three disacharide linked murein units (tetrapeptide crosslinked tetrapeptide (A2pm->D-ala), one uncrosslinked tetrapaptide) (middle of chain) in the periplasm. Murein D,D-endopeptidase (murein4px4px4p) (periplasm), encoded by WP_092889455.1 or WP_092890343.1.
- Three disacharide linked murein units (tetrapeptide crosslinked tetrapeptide (A2pm->D-ala), one uncrosslinked tetrapaptide) (middle of chain) → N-Acetyl-D-glucosamine(anhydrous)N-Acetylmuramyl-tetrapeptide + Two disacharide linked murein units, tetrapeptide corsslinked tetrapeptide (A2pm->D-ala) (middle of chain) in the periplasm. Murein lytic transglycosylase (murein4px4p4p) (periplasm), encoded by WP_092884421.1 or WP_092888200.1 or WP_092890421.1.
- N-Acetyl-D-glucosamine(anhydrous)N-Acetylmuramyl-tetrapeptide + H2O → L-alanine-D-glutamate-meso-2,6-diaminoheptanedioate-D-alanine + N-Acetyl-D-glucosamine(anhydrous)N-Acetylmuramic acid in the periplasm. N-Acetyl-D-glucosamine(anhydrous)N-Acetylmuramyl-tetrapeptide amidase (periplasm), encoded by WP_092886929.1 or WP_092889892.1.
- H2O + Two disacharide linked murein units, tetrapeptide corsslinked tetrapeptide (A2pm->D-ala) (middle of chain) → Two linked disacharide tetrapeptide murein units (uncrosslinked, middle of chain) in the periplasm. Murein D,D-endopeptidase (murein4px4p) (periplasm), encoded by WP_092889455.1 or WP_092890343.1.
- Two linked disacharide tetrapeptide murein units (uncrosslinked, middle of chain) → 2 N-Acetyl-D-glucosamine(anhydrous)N-Acetylmuramyl-tetrapeptide in the periplasm. Murein lytic transglycosylase (murein4p4p) (periplasm), encoded by WP_092884421.1 or WP_092888200.1 or WP_092890421.1.
- H2O + Two disacharide linked murein units, pentapeptide corsslinked tripeptide (A2pm->A2pm) (middle of chain) → Two linked disacharide pentapeptide and tripeptide murein units (uncrosslinked, middle of chain) in the periplasm. Murein L,D-endopeptidase (murein5px3p) (periplasm), encoded by WP_092884453.1 or WP_092885133.1 or WP_092885410.1 or WP_092889551.1 or WP_092891747.1.
- Two linked disacharide tetrapeptide and tripeptide murein units (uncrosslinked, middle of chain) → N-Acetyl-D-glucosamine(anhydrous)N-Acetylmuramyl-tripeptide + N-Acetyl-D-glucosamine(anhydrous)N-Acetylmuramyl-tetrapeptide in the periplasm. Murein lytic transglycosylase (murein4p3p) (periplasm), encoded by WP_092884421.1 or WP_092888200.1 or WP_092890421.1.
- N-Acetyl-D-glucosamine(anhydrous)N-Acetylmuramyl-tripeptide + H2O → L-alanine-D-glutamate-meso-2,6-diaminoheptanedioate + N-Acetyl-D-glucosamine(anhydrous)N-Acetylmuramic acid in the periplasm. N-Acetyl-D-glucosamine(anhydrous)N-Acetylmuramyl-tripeptide amidase (periplasm), encoded by WP_092886929.1 or WP_092889892.1.
- ATP [cytosol] + H2O [cytosol] + L-alanine-D-glutamate-meso-2,6-diaminoheptanedioate [periplasm] → L-alanine-D-glutamate-meso-2,6-diaminoheptanedioate [cytosol] + ADP [cytosol] + H+ [cytosol] + Phosphate [cytosol]. Tripeptide (LalaDgluMdap) transport via ABC system (periplasm), no gene assigned.
- L-alanine-D-glutamate-meso-2,6-diaminoheptanedioate + H2O → Meso-2,6-Diaminoheptanedioate + L-alanine-D-glutamate in the cytosol. L-alanyl-gamma-D-glutamyl-meso-diaminopimelate hydrolase, no gene assigned.
- L-alanine-D-glutamate ⇌ L-alanine-L-glutamate in the cytosol. L-alanyl-gamma-glutamate epimerase (EC 5.1.1.20), encoded by WP_092884966.1.
- L-alanine-L-glutamate + H2O → L-Alanine + L-Glutamate in the cytosol. L-alanyl-gamma-L-glutamate peptidase (EC 3.4.13.18), no gene assigned.

Subsystem: Murein Recycling